Organism: Flavobacterium cutihirudinis. Proteins placed by automatic annotation (unreviewed entries).

Sub-pathway: (R)-pantoate from 3-methyl-2-oxobutanoate
Step 1 of 2: 3-methyl-2-oxobutanoate hydroxymethyltransferase (EC 2.1.2.11). Genes: panB (BD847_2627, A0A3D9FSF3)
  (6R)-5,10-methylene-5,6,7,8-tetrahydrofolate + 3-methyl-2-oxobutanoate + H2O = 2-dehydropantoate + (6S)-5,6,7,8-tetrahydrofolate [RHEA:11824]
Step 2 of 2: 2-dehydropantoate 2-reductase (EC 1.1.1.169). Genes: BD847_2385 (A0A3D9FRZ0)
  (R)-pantoate + NADP(+) = 2-dehydropantoate + NADPH + H(+) [RHEA:16233]

Sub-pathway: beta-alanine from L-aspartate
Step 1 of 1: aspartate 1-decarboxylase (EC 4.1.1.11). Genes: panD (BD847_1497, A0A3D9FXC7)
  L-aspartate + H(+) = beta-alanine + CO2 [RHEA:19497]

Sub-pathway: (R)-pantothenate from (R)-pantoate and beta-alanine
Step 1 of 1: pantoate--beta-alanine ligase (AMP-forming) (EC 6.3.2.1). Genes: panC (BD847_1496, A0A3D9FVE7)
  (R)-pantoate + beta-alanine + ATP = (R)-pantothenate + AMP + diphosphate + H(+) [RHEA:10912]

Pathway: (R)-pantothenate biosynthesis (cofactor biosynthesis) in Flavobacterium cutihirudinis.
